Terpenoid backbone biosynthesis - Dendronephthya gigantea (soft corals)
KEGG pathway dgt00900
Organism: Dendronephthya gigantea (soft corals) (Eukaryotes > Animals > other Eumetazoa > Cnidarians)
Projected from a reference pathway through KEGG orthologs, so not all of it need apply to this organism.
Class: Metabolism > Metabolism of terpenoids and polyketides

Terpenoids, also known as isoprenoids, are a large class of natural products consisting of isoprene (C5) units. There are two biosynthetic pathways, the mevalonate pathway and the non-mevalonate pathway or the MEP/DOXP pathway, for the terpenoid building blocks: isopentenyl diphosphate (IPP) and dimethylallyl diphosphate (DMAPP). The action of prenyltransferases then generates higher-order building blocks: geranyl diphosphate (GPP), farsenyl diphosphate (FPP), and geranylgeranyl diphosphate (GGPP), which are the precursors of monoterpenoids (C10), sesquiterpenoids (C15), and diterpenoids (C20), respectively. Condensation of these building blocks gives rise to the precursors of sterols (C30) and carotenoids (C40). The MEP/DOXP pathway is absent in higher animals and fungi, but in green plants the MEP/DOXP and mevalonate pathways co-exist in separate cellular compartments. The MEP/DOXP pathway, operating in the plastids, is responsible for the formation of essential oil monoterpenes and linalyl acetate, some sesquiterpenes, diterpenes, and carotenoids and phytol. The mevalonate pathway, operating in the cytosol, gives rise to triterpenes, sterols, and most sesquiterpenes.

C5 isoprenoid biosynthesis, mevalonate pathway (module M00095, complete in this genome):
1. Acetyl-CoA <=> Acetoacetyl-CoA. 2 Acetyl-CoA <=> CoA + Acetoacetyl-CoA (R00238, EC 2.3.1.9). Catalysed by acetyl-CoA C-acetyltransferase: 114533847, 114537534.
2. Acetoacetyl-CoA + Acetyl-CoA => (S)-3-Hydroxy-3-methylglutaryl-CoA. (S)-3-Hydroxy-3-methylglutaryl-CoA + CoA <=> Acetyl-CoA + H2O + Acetoacetyl-CoA (R01978, EC 2.3.3.10). Catalysed by hydroxymethylglutaryl-CoA synthase: 114526122, 114527789.
3. (S)-3-Hydroxy-3-methylglutaryl-CoA => (R)-Mevalonate. (R)-Mevalonate + CoA + 2 NADP+ <=> (S)-3-Hydroxy-3-methylglutaryl-CoA + 2 NADPH + 2 H+ (R02082, EC 1.1.1.34). Catalysed by hydroxymethylglutaryl-CoA reductase (NADPH): 114522592.
4. (R)-Mevalonate => (R)-5-Phosphomevalonate. ATP + (R)-Mevalonate <=> ADP + (R)-5-Phosphomevalonate (R02245, EC 2.7.1.36). Catalysed by mevalonate kinase: 114517691.
5. (R)-5-Phosphomevalonate => (R)-5-Diphosphomevalonate. ATP + (R)-5-Phosphomevalonate <=> ADP + (R)-5-Diphosphomevalonate (R03245, EC 2.7.4.2). Catalysed by phosphomevalonate kinase: 114532503.
6. (R)-5-Diphosphomevalonate => Isopentenyl diphosphate. ATP + (R)-5-Diphosphomevalonate <=> ADP + Orthophosphate + Isopentenyl diphosphate + CO2 (R01121, EC 4.1.1.33). Catalysed by diphosphomevalonate decarboxylase: 114532729.
7. Isopentenyl diphosphate <=> Dimethylallyl diphosphate (R01123, EC 5.3.3.2). Catalysed by isopentenyl-diphosphate Delta-isomerase: 114516201, 114517864.

C10-C20 isoprenoid biosynthesis, bacteria (module M00364, partly present):
1. Dimethylallyl diphosphate + Isopentenyl diphosphate => Geranyl diphosphate. Dimethylallyl diphosphate + Isopentenyl diphosphate <=> Diphosphate + Geranyl diphosphate (R01658, EC 2.5.1.1). Catalysed by farnesyl diphosphate synthase: 114523145, 114523146.
2. Geranyl diphosphate + Isopentenyl diphosphate => trans,trans-Farnesyl diphosphate. Geranyl diphosphate + Isopentenyl diphosphate <=> Diphosphate + trans,trans-Farnesyl diphosphate (R02003, EC 2.5.1.10). Catalysed by farnesyl diphosphate synthase: 114523145, 114523146.
3. trans,trans-Farnesyl diphosphate + Isopentenyl diphosphate => Geranylgeranyl diphosphate. Reaction R02061. No gene is listed for this step.

Further reactions:
  trans,trans-Farnesyl diphosphate => ditrans,polycis-Polyprenyl diphosphate. trans,trans-Farnesyl diphosphate + n Isopentenyl diphosphate <=> ditrans,polycis-Polyprenyl diphosphate + n Diphosphate (R05556, EC 2.5.1.87). Catalysed by ditrans,polycis-polyprenyl diphosphate synthase: 114536433; dehydrodolichyl diphosphate syntase complex subunit NUS1: 114536673.
  trans,trans-Farnesyl diphosphate => all-trans-Decaprenyl diphosphate. trans,trans-Farnesyl diphosphate + 7 Isopentenyl diphosphate <=> all-trans-Decaprenyl diphosphate + 7 Diphosphate (R09249, EC 2.5.1.91). Catalysed by decaprenyl-diphosphate synthase subunit 1: 114517003; decaprenyl-diphosphate synthase subunit 2: 114537677, 114537810.
  trans,trans-Farnesyl diphosphate => S-Farnesyl protein. trans,trans-Farnesyl diphosphate + Protein-cysteine <=> S-Farnesyl protein + Diphosphate (R09844, EC 2.5.1.58). Catalysed by protein farnesyltransferase subunit beta: 114531662; protein farnesyltransferase/geranylgeranyltransferase type-1 subunit alpha: 114515817.
  S-Farnesyl protein => Protein C-terminal S-farnesyl-L-cysteine. S-Farnesyl protein + H2O <=> Protein C-terminal S-farnesyl-L-cysteine + Peptide (R09845, EC 3.4.24.84). Catalysed by STE24 endopeptidase: 114538446; intramembrane prenyl-peptidase: 114520108.
  Protein C-terminal S-farnesyl-L-cysteine => Protein C-terminal S-farnesyl-L-cysteine methyl ester. S-Adenosyl-L-methionine + Protein C-terminal S-farnesyl-L-cysteine <=> S-Adenosyl-L-homocysteine + Protein C-terminal S-farnesyl-L-cysteine methyl ester (R04496, EC 2.1.1.100). Catalysed by protein-S-isoprenylcysteine O-methyltransferase: 114518340.
  Farnesylcysteine => 2-trans,6-trans-Farnesal. Farnesylcysteine + Oxygen + H2O <=> 2-trans,6-trans-Farnesal + L-Cysteine + Hydrogen peroxide (R09562, EC 1.8.3.5, 1.8.3.6). Catalysed by prenylcysteine oxidase / farnesylcysteine lyase: 114523253.

Modules complete in this genome:
  C5 isoprenoid biosynthesis, mevalonate pathway (M00095)
